Protein modification > phosphorylation > STE kinase superfamily > MAP3K-MEKK kinase
Cyanidioschyzon merolae, MapMan bin assignment (Mercator4 X4, Ensembl Plants 39)

Identifier: 18.8.2.2
Parent bin: Protein modification > phosphorylation > STE kinase superfamily

Genes assigned to this bin (1):
- CYME_CMS384C (MAP kinase kinase kinase, cdc15-like epsilon-type)
